Organism: Carex littledalei. Proteins placed by automatic annotation (unreviewed entries).

Sub-pathway: D-glucuronate from myo-inositol
Step 1 of 1: inositol oxygenase (EC 1.13.99.1). Genes: FCM35_KLT07025 (A0A833QSH0), FCM35_KLT01084 (A0A833R4X1)
  myo-inositol + O2 = D-glucuronate + H2O + H(+) [RHEA:23696]

Pathway: myo-inositol degradation into D-glucuronate (polyol metabolism) in Carex littledalei.
